Digestion of dietary carbohydrate

Organism: Mus musculus
Source: Reactome R-MMU-189085; GO: polysaccharide digestion (GO:0044245)

Inferred computationally, by protein orthology, from the curated human pathway; names of forms and residue numbers follow that pathway's proteins.

References, PMID: 7555019

Parent pathway: Digestion

Steps, following the curated links (steps without a link are placed after those that make their inputs):

(1) Digestion of branched starch (amylopectin) by extracellular amylase
H2O + starch (amylopectin) -> Mal + limit dextrin + maltotriose
Compartment: extracellular region
Enzyme or catalyst: alpha-amylase, alpha-amylase activity (EC 3.2.1.1)
Where:
  Mal = maltose
  maltotriose = alpha-maltotriose
  alpha-amylase = any of Homologues of AMY2A, AMY2A (Amy1)
  Homologues of AMY2A = any of AMY2A (Amy1), AMY2A (Amy2a5)
References, PMID: 10769135, 2452973, 15299664, 8368500
Leads to: step 4, step 7, step 5, step 2, step 6

(2) Digestion of 1-6 linkages of limit dextrins to yield maltose, maltotriose, longer maltosides, and glucose
H2O + limit dextrin -> Mal + Glc + maltotriose
Compartment: extracellular region
Enzyme or catalyst: sucrase-isomaltase dimer [plasma membrane], alpha-1,4-glucosidase activity (EC 3.2.1.20)
Where:
  Glc = D-glucopyranose
  sucrase-isomaltase dimer = complex of 2 sucrase-isomaltase
  sucrase-isomaltase = complex of Sis(2-1006), Sis(1008-1826)
References, PMID: 3897250, 807575, 9446624
Leads to: step 4, step 7, step 5, step 6
Leads on, in another pathway, to: SLC5A1 cotransports Glc,Gal with Na+ from extracellular region to cytosol (in Intestinal hexose absorption)

(3) Digestion of linear starch (amylose) by extracellular amylase
starch (amylose) + H2O -> Mal + maltotriose
Compartment: extracellular region
Enzyme or catalyst: alpha-amylase, alpha-amylase activity (EC 3.2.1.1)
References, PMID: 10769135, 2452973, 15299664, 8368500
Leads to: step 4, step 7, step 5, step 6

(4) maltotriose + H2O => maltose + D-glucose (maltase-glucoamylase)
H2O + maltotriose -> Mal + Glc
Compartment: extracellular region
Enzyme or catalyst: MGAM dimer [plasma membrane], alpha-1,4-glucosidase activity (EC 3.2.1.20)
Where:
  MGAM dimer = complex of 2 MGAM
References, PMID: 3897250, 12547908
Leads to: step 7, step 6
Leads on, in another pathway, to: SLC5A1 cotransports Glc,Gal with Na+ from extracellular region to cytosol (in Intestinal hexose absorption)

(5) maltotriose + H2O => maltose + D-glucose (sucrase-isomaltase)
H2O + maltotriose -> Mal + Glc
Compartment: extracellular region
Enzyme or catalyst: sucrase-isomaltase dimer [plasma membrane], alpha-1,4-glucosidase activity (EC 3.2.1.20)
References, PMID: 3897250, 12547908
Leads to: step 7, step 6
Leads on, in another pathway, to: SLC5A1 cotransports Glc,Gal with Na+ from extracellular region to cytosol (in Intestinal hexose absorption)

(6) maltose + H2O => 2 D-glucose (maltase-glucoamylase)
Mal + H2O -> 2 Glc
Compartment: extracellular region
Enzyme or catalyst: MGAM dimer [plasma membrane], alpha-1,4-glucosidase activity (EC 3.2.1.20)
References, PMID: 3897250, 12547908
Leads on, in another pathway, to: SLC5A1 cotransports Glc,Gal with Na+ from extracellular region to cytosol (in Intestinal hexose absorption)

(7) maltose + H2O => 2 D-glucose (sucrase-isomaltase)
Mal + H2O -> 2 Glc
Compartment: extracellular region
Enzyme or catalyst: sucrase-isomaltase dimer [plasma membrane], alpha-1,4-glucosidase activity (EC 3.2.1.20)
References, PMID: 3897250, 12547908
Leads on, in another pathway, to: SLC5A1 cotransports Glc,Gal with Na+ from extracellular region to cytosol (in Intestinal hexose absorption)

(8) CHIT1 hydrolyses CHIT to 3xADGP
CHIT + H2O -> 3 ADGP
Compartment: extracellular region
Enzyme or catalyst: CHIT1, hydrolase activity, hydrolyzing O-glycosyl compounds (EC 3.2.1)
Where:
  CHIT = chitotriose
  ADGP = 2-amino-2-deoxy-D-glucopyranose
References, PMID: 7836450

(9) CHIA hydrolyses chitin
H2O + chitin -> GlcNAc-beta1,4-GlcNAc-beta1,4-GlcNAc + GlcNAc-beta1,4-GlcNAc
Compartment: extracellular region
Enzyme or catalyst: CHIA (Chia1), chitinase activity (EC 3.2.1.14)
Where:
  GlcNAc-beta1,4-GlcNAc-beta1,4-GlcNAc = N-acetyl-beta-D-glucosaminyl-(1->4)-N-acetyl-beta-D-glucosaminyl-(1->4)-N-acetyl-beta-D-glucosaminyl group
  GlcNAc-beta1,4-GlcNAc = N-acetyl-beta-D-glucosaminyl-(1->4)-N-acetyl-beta-D-glucosaminyl group
References, PMID: 19241384, 19435888, 16584180, 11085997, 18824549

(10) lactose + H2O => D-glucose + D-galactose
H2O + Lac -> Glc + D-galactose
Compartment: extracellular region
Enzyme or catalyst: LCT dimer [plasma membrane], lactase activity (EC 3.2.1.108)
Where:
  Lac = lactose
  D-galactose = aldehydo-D-galactose
  LCT dimer = complex of 2 LCT
References, PMID: 14616060, 12692040, 3897250, 8951031, 7487100, 19955176
Leads on, in another pathway, to: SLC5A1 cotransports Glc,Gal with Na+ from extracellular region to cytosol (in Intestinal hexose absorption)

(11) isomaltose + H2O => 2 D-glucose (sucrase-isomaltase)
iMal + H2O -> 2 Glc
Compartment: extracellular region
Enzyme or catalyst: sucrase-isomaltase dimer [plasma membrane], alpha-1,4-glucosidase activity (EC 3.2.1.20)
Where:
  iMal = isomaltose
References, PMID: 3800897, 3897250, 7906143, 20356844

(12) sucrose + H2O => glucose + fructose
Suc + H2O -> Glc + Fru
Compartment: extracellular region
Enzyme or catalyst: sucrase-isomaltase dimer [plasma membrane], sucrose alpha-glucosidase activity (active unit: Sis(1008-1826)) (EC 3.2.1.48)
Where:
  Suc = sucrose
  Fru = D-fructose
References, PMID: 3800897, 3897250, 807575
Leads on, in another pathway, to: Transport (influx) of fructose by GLUT5 (in Intestinal hexose absorption); SLC5A1 cotransports Glc,Gal with Na+ from extracellular region to cytosol (in Intestinal hexose absorption)

Genes (7): Amy1, Amy2a5, Chia1, Chit1, F8VQM5, Lct, Mgam